Organism: Marininema halotolerans. Proteins placed by automatic annotation (unreviewed entries).

Member: preQ1 synthase (EC 1.7.1.13). Genes: queF (SAMN05444972_10871, A0A1I6SVH2)
  7-aminomethyl-7-carbaguanine + 2 NADP(+) = 7-cyano-7-carbaguanine + 2 NADPH + 3 H(+) [RHEA:13409]
Member: tRNA-guanosine(34) preQ1 transglycosylase (EC 2.4.2.29). Genes: tgt (SAMN05444972_10432, A0A1I6R1Z7)
  7-aminomethyl-7-carbaguanine + guanosine(34) in tRNA = 7-aminomethyl-7-carbaguanosine(34) in tRNA + guanine [RHEA:24104]
Member: S-adenosylmethionine:tRNA ribosyltransferase-isomerase (EC 2.4.99.17). Genes: queA (SAMN05444972_10431, A0A1I6R1T4)
  7-aminomethyl-7-carbaguanosine(34) in tRNA + S-adenosyl-L-methionine = epoxyqueuosine(34) in tRNA + adenine + L-methionine + 2 H(+) [RHEA:32155]

Pathway: tRNA-queuosine biosynthesis (trna modification) in Marininema halotolerans.
